alpha-Linolenic acid metabolism - Caenorhabditis remanei (nematode)
KEGG pathway crq00592
Organism: Caenorhabditis remanei (nematode) (Eukaryotes > Animals > other Ecdysozoa > Nematodes)
Derived from the reference map by orthology, which does not show that the pathway is active here.
Class: Metabolism > Lipid metabolism

Reactions:
- OPC8-CoA => trans-2-Enoyl-OPC8-CoA. OPC8-CoA + FAD <=> trans-2-Enoyl-OPC8-CoA + FADH2 (R07888, EC 1.3.3.6). Catalysed by acyl-CoA oxidase: GCK72_003415, GCK72_009471, GCK72_013669, GCK72_003416, GCK72_003417, GCK72_003418, GCK72_021981, GCK72_023352.
- OPC6-CoA => trans-2-Enoyl-OPC6-CoA. OPC6-CoA + FAD <=> trans-2-Enoyl-OPC6-CoA + FADH2 (R07892, EC 1.3.3.6). Catalysed by acyl-CoA oxidase: GCK72_003415, GCK72_009471, GCK72_013669, GCK72_003416, GCK72_003417, GCK72_003418, GCK72_021981, GCK72_023352.
- OPC4-CoA => trans-2-Enoyl-OPC4-CoA. OPC4-CoA + FAD <=> trans-2-Enoyl-OPC4-CoA + FADH2 (R07896, EC 1.3.3.6). Catalysed by acyl-CoA oxidase: GCK72_003415, GCK72_009471, GCK72_013669, GCK72_003416, GCK72_003417, GCK72_003418, GCK72_021981, GCK72_023352.
- Phosphatidylcholine => (9Z,12Z,15Z)-Octadecatrienoic acid. Phosphatidylcholine + H2O <=> 1-Acyl-sn-glycero-3-phosphocholine + (9Z,12Z,15Z)-Octadecatrienoic acid (R07859, EC 3.1.1.4). Catalysed by secretory phospholipase A2: GCK72_005204; calcium-independent phospholipase A2: GCK72_021903, GCK72_023465.
